Mycolic acid biosynthesis - Tepidiforma flava
KEGG pathway tfla00074
Organism: Tepidiforma flava (Prokaryotes > Bacteria > Chloroflexota > Tepidiforma)
The steps and any description are KEGG's general ones. This genome's genes are matched to them by orthology.
Class: Metabolism > Lipid metabolism

Reactions
* Acetyl-CoA => Malonyl-CoA. ATP + Acetyl-CoA + HCO3- <=> ADP + Orthophosphate + Malonyl-CoA (R00742, EC 6.4.1.2). Catalysed by acetyl-CoA/propionyl-CoA/long-chain acyl-CoA carboxylase, biotin carboxylase, biotin carboxyl carrier protein: O0235_10185.
* Malonyl-CoA + Acyl-carrier protein => Malonyl-[acyl-carrier protein]. Malonyl-CoA + Acyl-carrier protein <=> CoA + Malonyl-[acyl-carrier protein] (R01626, EC 2.3.1.39). Catalysed by [acyl-carrier-protein] S-malonyltransferase: fabD (O0235_01135), fabD (O0235_11850).
* Very-long-chain acyl-CoA => Very-long-chain alpha-carboxyacyl-CoA. ATP + Very-long-chain acyl-CoA + HCO3- <=> ADP + Orthophosphate + Very-long-chain alpha-carboxyacyl-CoA (R13256, EC 6.4.1.-). Catalysed by acetyl-CoA/propionyl-CoA/long-chain acyl-CoA carboxylase, biotin carboxylase, biotin carboxyl carrier protein: O0235_10185.
